A KEGG organism pathway
Organism: Bacteroides cellulosilyticus (Prokaryotes > Bacteria > Bacteroidota > Bacteroides)
Projected from a reference pathway through KEGG orthologs, so not all of it need apply to this organism.

Reactions:
  L-Glutamate => 4-Aminobutanoate. L-Glutamate <=> 4-Aminobutanoate + CO2 (R00261, EC 4.1.1.15). Catalysed by glutamate decarboxylase: gadB (BcellWH2_05132).
  L-Glutamate <=> Ammonia + 2-Oxoglutarate. L-Glutamate + NADP+ + H2O <=> 2-Oxoglutarate + Ammonia + NADPH + H+ (R00248, EC 1.4.1.13, 1.4.1.4). Catalysed by glutamate dehydrogenase (NADP+): gdhA (BcellWH2_01381), gdhB (BcellWH2_01408); glutamate synthase (NADPH) large chain: gltB_2 (BcellWH2_05271); glutamate synthase (NADPH) small chain: gltD (BcellWH2_04250), gltB_1 (BcellWH2_05270).
  L-Glutamine + 2-Oxoglutarate => L-Glutamate. 2 L-Glutamate + NADP+ <=> L-Glutamine + 2-Oxoglutarate + NADPH + H+ (R00114, EC 1.4.1.13). Catalysed by glutamate synthase (NADPH) large chain: gltB_2; glutamate synthase (NADPH) small chain: gltD, gltB_1.
  L-Glutamate => L-Glutamine. ATP + L-Glutamate + Ammonia <=> ADP + Orthophosphate + L-Glutamine (R00253, EC 6.3.1.2). Catalysed by glutamine synthetase: glnA_1 (BcellWH2_04349), glnA_2 (BcellWH2_04759), glnA_3 (BcellWH2_05254).
  L-Glutamine => Ammonia + L-Glutamate. L-Glutamine + H2O <=> L-Glutamate + Ammonia (R00256, EC 3.5.1.2, 6.3.5.5). Catalysed by glutaminase: glsA (BcellWH2_01277), glsA1 (BcellWH2_05131); carbamoyl-phosphate synthase large subunit: carB_1 (BcellWH2_01885), carB_2 (BcellWH2_05275); carbamoyl-phosphate synthase small subunit: carA (BcellWH2_05274).
  L-Glutamine => Carbamoyl phosphate. 2 ATP + L-Glutamine + HCO3- + H2O <=> 2 ADP + Orthophosphate + L-Glutamate + Carbamoyl phosphate (R00575, EC 6.3.5.5). Catalysed by carbamoyl-phosphate synthase large subunit: carB_1, carB_2; carbamoyl-phosphate synthase small subunit: carA.
  2-Oxoglutaramate => 2-Oxoglutarate. 2-Oxoglutaramate + H2O <=> 2-Oxoglutarate + Ammonia (R00269, EC 3.5.1.3). Catalysed by omega-amidase: ramA_1 (BcellWH2_01005).
  L-Glutamine => D-Glucosamine 6-phosphate. L-Glutamine + D-Fructose 6-phosphate <=> L-Glutamate + D-Glucosamine 6-phosphate (R00768, EC 2.6.1.16). Catalysed by glutamine---fructose-6-phosphate transaminase (isomerizing): glmS_1 (BcellWH2_00734), glmS_2 (BcellWH2_05272).
  L-Glutamine => 5-Phosphoribosylamine. 5-Phosphoribosylamine + Diphosphate + L-Glutamate <=> L-Glutamine + 5-Phospho-alpha-D-ribose 1-diphosphate + H2O (R01072, EC 2.4.2.14). Catalysed by amidophosphoribosyltransferase: purF_1 (BcellWH2_04384), purF_2 (BcellWH2_05273).
  Pyruvate => L-Alanine. L-Alanine + NAD+ + H2O <=> Pyruvate + Ammonia + NADH + H+ (R00396, EC 1.4.1.1). Catalysed by alanine dehydrogenase: ald (BcellWH2_05134).
  2-Oxosuccinamate => Oxaloacetate. 2-Oxosuccinamate + H2O <=> Oxaloacetate + Ammonia (R00348, EC 3.5.1.3). Catalysed by omega-amidase: ramA_1.
  L-Aspartate <=> Oxaloacetate. L-Aspartate + 2-Oxoglutarate <=> Oxaloacetate + L-Glutamate (R00355, EC 2.6.1.1). Catalysed by aspartate aminotransferase: BcellWH2_01946, aspC (BcellWH2_05176).
  L-Aspartate => Oxaloacetate. L-Aspartate + H2O + Oxygen <=> Oxaloacetate + Ammonia + Hydrogen peroxide (R00357, EC 1.4.3.16). Catalysed by L-aspartate oxidase: nadB (BcellWH2_02851).
  L-Aspartate => L-Alanine. L-Aspartate <=> L-Alanine + CO2 (R00397, EC 4.1.1.12). Catalysed by aspartate 4-decarboxylase: asD (BcellWH2_01068).
  L-Aspartate => L-Asparagine. ATP + L-Aspartate + Ammonia <=> AMP + Diphosphate + L-Asparagine (R00483, EC 6.3.1.1). Catalysed by aspartate--ammonia ligase: asnA (BcellWH2_01600).
  L-Asparagine => L-Aspartate. L-Asparagine + H2O <=> L-Aspartate + Ammonia (R00485, EC 3.5.1.1). Catalysed by L-asparaginase: ansA_1 (BcellWH2_03607), ansA_2 (BcellWH2_05243).
  L-Aspartate <=> L-Asparagine. ATP + L-Aspartate + L-Glutamine + H2O <=> AMP + Diphosphate + L-Asparagine + L-Glutamate (R00578, EC 6.3.5.4). Catalysed by asparagine synthase (glutamine-hydrolysing): asnB (BcellWH2_05269).
  L-Aspartate => N6-(1,2-Dicarboxyethyl)-AMP. GTP + IMP + L-Aspartate <=> GDP + Orthophosphate + N6-(1,2-Dicarboxyethyl)-AMP (R01135, EC 6.3.4.4). Catalysed by adenylosuccinate synthase: purA (BcellWH2_01457).
  N6-(1,2-Dicarboxyethyl)-AMP => Fumarate. N6-(1,2-Dicarboxyethyl)-AMP <=> Fumarate + AMP (R01083, EC 4.3.2.2). Catalysed by adenylosuccinate lyase: purB (BcellWH2_01878).
  L-Aspartate => N-Carbamoyl-L-aspartate. Carbamoyl phosphate + L-Aspartate <=> Orthophosphate + N-Carbamoyl-L-aspartate (R01397, EC 2.1.3.2). Catalysed by aspartate carbamoyltransferase catalytic subunit: pyrB (BcellWH2_00056); aspartate carbamoyltransferase regulatory subunit: pyrI (BcellWH2_00057).
  L-Aspartate => N-(L-Arginino)succinate. ATP + L-Citrulline + L-Aspartate <=> AMP + Diphosphate + N-(L-Arginino)succinate (R01954, EC 6.3.4.5). Catalysed by argininosuccinate synthase: argG (BcellWH2_02104).
  N-(L-Arginino)succinate => Fumarate. N-(L-Arginino)succinate <=> Fumarate + L-Arginine (R01086, EC 4.3.2.1). Catalysed by argininosuccinate lyase: argH (BcellWH2_02142).

Name of this pathway: Alanine, aspartate and glutamate metabolism - Bacteroides cellulosilyticus
KEGG pathway bcel00250
Class: Metabolism > Amino acid metabolism
